UMP biosynthesis via salvage pathway in Mycolicibacterium madagascariense

Class: Pyrimidine metabolism. Proteins placed by automatic annotation (unreviewed entries).

Sub-pathway: UMP from uracil
Step 1 of 1: uracil phosphoribosyltransferase (EC 2.4.2.9). Genes: upp_1 (MMAD_13620, A0A7I7XDN4), upp_2 (MMAD_29270, A0A7I7XHD1)
  UMP + diphosphate = 5-phospho-alpha-D-ribose 1-diphosphate + uracil [RHEA:13017]
